Fatty acid beta-oxidation in Hirondellea gigas

Class: Lipid metabolism. Proteins placed by automatic annotation (unreviewed entries).

Member: 3-hydroxyacyl-CoA dehydrogenase (EC 1.1.1.35); enoyl-CoA hydratase (EC 4.2.1.17); Delta(3)-Delta(2)-enoyl-CoA isomerase (EC 5.3.3.8). Genes: A0A6A7G8Y7
  a (3S)-3-hydroxyacyl-CoA + NAD(+) = a 3-oxoacyl-CoA + NADH + H(+) [RHEA:22432]
  a 4-saturated-(3S)-3-hydroxyacyl-CoA = a (3E)-enoyl-CoA + H2O [RHEA:20724]
  a (3E)-enoyl-CoA = a 4-saturated (2E)-enoyl-CoA [RHEA:45228]
  a (3Z)-enoyl-CoA = a 4-saturated (2E)-enoyl-CoA [RHEA:45900]
  (3S)-hydroxyhexadecanoyl-CoA + NAD(+) = 3-oxohexadecanoyl-CoA + NADH + H(+) [RHEA:31159]
  (3S)-hydroxyhexanoyl-CoA = (2E)-hexenoyl-CoA + H2O [RHEA:30547]
  (3S)-hydroxydecanoyl-CoA = (2E)-decenoyl-CoA + H2O [RHEA:31191]
  (3S)-hydroxydecanoyl-CoA + NAD(+) = 3-oxodecanoyl-CoA + NADH + H(+) [RHEA:31187]
  (3E)-decenoyl-CoA = (2E)-decenoyl-CoA [RHEA:45752]
  (3E)-hexenoyl-CoA = (2E)-hexenoyl-CoA [RHEA:45736]
  (3S)-hydroxyhexadecanoyl-CoA = (2E)-hexadecenoyl-CoA + H2O [RHEA:31163]
  (3E,5Z)-tetradecadienoyl-CoA = (2E,5Z)-tetradecadienoyl-CoA [RHEA:47464]
  (3Z)-hexenoyl-CoA = (2E)-hexenoyl-CoA [RHEA:45748]
  (3E,5Z)-octadienoyl-CoA = (2E,5Z)-octadienoyl-CoA [RHEA:49932]
  (2E)-hexadecenedioyl-CoA + H2O = (3S)-hydroxyhexadecanedioyl-CoA [RHEA:40259]
  (3S)-hydroxyhexadecanedioyl-CoA + NAD(+) = 3-oxohexadecanedioyl-CoA + NADH + H(+) [RHEA:40267]
  (2S,3S)-3-hydroxy-2-methylbutanoyl-CoA = (2E)-2-methylbut-2-enoyl-CoA + H2O [RHEA:31119]
Member: 3-hydroxyacyl-CoA dehydrogenase (EC 1.1.1.35); enoyl-CoA hydratase (EC 4.2.1.17); Delta(3)-Delta(2)-enoyl-CoA isomerase (EC 5.3.3.8). Genes: A0A6A7GB66
  a (3S)-3-hydroxyacyl-CoA + NAD(+) = a 3-oxoacyl-CoA + NADH + H(+) [RHEA:22432]
  a 4-saturated-(3S)-3-hydroxyacyl-CoA = a (3E)-enoyl-CoA + H2O [RHEA:20724]
  a (3E)-enoyl-CoA = a 4-saturated (2E)-enoyl-CoA [RHEA:45228]
  a (3Z)-enoyl-CoA = a 4-saturated (2E)-enoyl-CoA [RHEA:45900]
  (3S)-hydroxyhexadecanoyl-CoA + NAD(+) = 3-oxohexadecanoyl-CoA + NADH + H(+) [RHEA:31159]
  (3S)-hydroxyhexanoyl-CoA = (2E)-hexenoyl-CoA + H2O [RHEA:30547]
  (3S)-hydroxydecanoyl-CoA = (2E)-decenoyl-CoA + H2O [RHEA:31191]
  (3S)-hydroxydecanoyl-CoA + NAD(+) = 3-oxodecanoyl-CoA + NADH + H(+) [RHEA:31187]
  (3E)-decenoyl-CoA = (2E)-decenoyl-CoA [RHEA:45752]
  (3E)-hexenoyl-CoA = (2E)-hexenoyl-CoA [RHEA:45736]
  (3S)-hydroxyhexadecanoyl-CoA = (2E)-hexadecenoyl-CoA + H2O [RHEA:31163]
  (3E,5Z)-tetradecadienoyl-CoA = (2E,5Z)-tetradecadienoyl-CoA [RHEA:47464]
  (3E,5Z)-octadienoyl-CoA = (2E,5Z)-octadienoyl-CoA [RHEA:49932]
  (3Z)-hexenoyl-CoA = (2E)-hexenoyl-CoA [RHEA:45748]
  (2S,3S)-3-hydroxy-2-methylbutanoyl-CoA = (2E)-2-methylbut-2-enoyl-CoA + H2O [RHEA:31119]
  (2E)-hexadecenedioyl-CoA + H2O = (3S)-hydroxyhexadecanedioyl-CoA [RHEA:40259]
  (3S)-hydroxyhexadecanedioyl-CoA + NAD(+) = 3-oxohexadecanedioyl-CoA + NADH + H(+) [RHEA:40267]
Member: 3-hydroxyacyl-CoA dehydrogenase (EC 1.1.1.35); enoyl-CoA hydratase (EC 4.2.1.17); Delta(3)-Delta(2)-enoyl-CoA isomerase (EC 5.3.3.8). Genes: A0A2P2IE89
  a (3S)-3-hydroxyacyl-CoA + NAD(+) = a 3-oxoacyl-CoA + NADH + H(+) [RHEA:22432]
  a 4-saturated-(3S)-3-hydroxyacyl-CoA = a (3E)-enoyl-CoA + H2O [RHEA:20724]
  a (3E)-enoyl-CoA = a 4-saturated (2E)-enoyl-CoA [RHEA:45228]
  a (3Z)-enoyl-CoA = a 4-saturated (2E)-enoyl-CoA [RHEA:45900]
  (3S)-hydroxyhexadecanoyl-CoA + NAD(+) = 3-oxohexadecanoyl-CoA + NADH + H(+) [RHEA:31159]
  (3S)-hydroxyhexanoyl-CoA = (2E)-hexenoyl-CoA + H2O [RHEA:30547]
  (3S)-hydroxydecanoyl-CoA = (2E)-decenoyl-CoA + H2O [RHEA:31191]
  (3S)-hydroxydecanoyl-CoA + NAD(+) = 3-oxodecanoyl-CoA + NADH + H(+) [RHEA:31187]
  (3E)-decenoyl-CoA = (2E)-decenoyl-CoA [RHEA:45752]
  (3E)-hexenoyl-CoA = (2E)-hexenoyl-CoA [RHEA:45736]
  (3S)-hydroxyhexadecanoyl-CoA = (2E)-hexadecenoyl-CoA + H2O [RHEA:31163]
  (3E,5Z)-octadienoyl-CoA = (2E,5Z)-octadienoyl-CoA [RHEA:49932]
  (3Z)-hexenoyl-CoA = (2E)-hexenoyl-CoA [RHEA:45748]
  (3E,5Z)-tetradecadienoyl-CoA = (2E,5Z)-tetradecadienoyl-CoA [RHEA:47464]
  (2E)-hexadecenedioyl-CoA + H2O = (3S)-hydroxyhexadecanedioyl-CoA [RHEA:40259]
  (2S,3S)-3-hydroxy-2-methylbutanoyl-CoA = (2E)-2-methylbut-2-enoyl-CoA + H2O [RHEA:31119]
  (3S)-hydroxyhexadecanedioyl-CoA + NAD(+) = 3-oxohexadecanedioyl-CoA + NADH + H(+) [RHEA:40267]
Member. Genes: A0A2P2I894, A0A2P2I8A1
  4,8-dimethylnonanoyl-CoA + (R)-carnitine = O-4,8-dimethylnonanoyl-(R)-carnitine + CoA [RHEA:44860]
Member. Genes: A0A2P2HX63
  (3E,5Z)-octadienoyl-CoA = (2E,4E)-octadienoyl-CoA [RHEA:45244]
  (3E,5Z,8Z,11Z,14Z)-eicosapentaenoyl-CoA = (2E,4E,8Z,11Z,14Z)-eicosapentaenoyl-CoA [RHEA:45224]
Other members. Genes: A0A2P2IAB6, A0A6A7G533
